sjapgem S.japonica carotenoid curated: L-selenocysteine biosynthesis II (archaea and eukaryotes)
Organism: Saccharina japonica
4 reactions and 5 genes.

- H2O + selenide + ATP => AMP + selenophosphate + phosphate in the cytosol. ATP:selenide, water phosphotransferase, encoded by SJ08249.
- selenophosphate + H2O + an O-phospho-L-seryl-[tRNASec] => an L-selenocysteinyl-[tRNAsec] + 2 phosphate in the cytosol. selenocysteine synthase, encoded by SJ07198.
- a tRNAsec + L-serine + ATP => an L-seryl-[tRNAsec] + diphosphate + AMP in the cytosol. L-serine:tRNASec ligase (AMP-forming), encoded by (SJ07311) or (SJ14143).
- an L-seryl-[tRNAsec] + ATP <=> an O-phospho-L-seryl-[tRNASec] + ADP + H+ in the cytosol. O-phosphoseryl-tRNA[Ser]Sec kinase, encoded by SJ19400.

Genes: SJ08249, SJ19400, SJ07198, SJ07311, SJ14143